EMBL GEMs Sphingobacterium paucimobilis HER1398: Inorganic Ion Transport and Metabolism
Organism: Sphingobacterium paucimobilis HER1398
23 reactions and 19 genes.
The model file names no subsystems; reactions are grouped by the subsystem or pathway that their identifiers have in BiGG, VMH, KEGG or MetaCyc, so a group may be only a fragment of its pathway.

1. Arsenate reductase, EC 1.20.4.1
   Arsenate + 2 Reduced glutathione => Arsenite + Oxidized glutathione + H2O  (cytosol)
   Genes: WP_021069132.1

2. Calcium (Ca+2) transport out via proton antiport (periplasm)
   Calcium [cytosol] + H+ [periplasm] => H+ [cytosol] + Calcium [periplasm]
   Genes: WP_021071470.1

3. Cadmium (+2) transport in via permease (no H+)
   Cadmium [periplasm] => Cadmium [cytosol]
   Genes: WP_021070378.1

4. Chloride transport out via proton antiport (2:1) (periplasm)
   H+ [cytosol] + 2 Chloride [periplasm] => 2 Chloride [cytosol] + H+ [periplasm]
   Genes: WP_021069778.1 or WP_022829304.1

5. Cobalt transport in via permease (no H+)
   Co2+ [periplasm] => Co2+ [cytosol]
   Genes: WP_021070378.1

6. Cuprous Oxidase (Cu+1), EC 1.16.3
   4 Cu+ + 4 H+ + O2 => 4 Cu2+ + 2 H2O  (periplasm)
   Genes: WP_021069897.1

7. Copper transport in via permease (no H+)
   Cu2+ [periplasm] => Cu2+ [cytosol]
   Genes: WP_021070378.1

8. Iron (II) transport via ABC system (periplasm)
   ATP [cytosol] + H2O [cytosol] + Fe2+ [periplasm] => ADP [cytosol] + Fe2+ [cytosol] + H+ [cytosol] + Phosphate [cytosol]
   Genes: WP_021069490.1 or WP_021070941.1

9. Iron (+2) transport in via permease (no H+)
   Fe2+ [periplasm] => Fe2+ [cytosol]
   Genes: WP_021070378.1

10. Ferroxidase, EC 1.16.3.1
   4 Fe2+ + 4 H+ + O2 => 4 Fe3+ + 2 H2O  (periplasm)
   Genes: WP_021069897.1

11. Magnesium (Mg+2) ABC transporter (ubtake, periplasm), EC 3.6.3.2
   ATP [cytosol] + H2O [cytosol] + Magnesium [periplasm] => ADP [cytosol] + H+ [cytosol] + Magnesium [cytosol] + Phosphate [cytosol]
   Genes: WP_021069240.1 or WP_021069885.1 or WP_021072378.1 or WP_031302098.1

12. Manganese transport in via permease (no H+)
   Mn2+ [periplasm] => Mn2+ [cytosol]
   Genes: WP_021070378.1

13. Sodium proton antiporter (H:NA is 2) (periplasm)
   Sodium [cytosol] + 2 H+ [periplasm] => 2 H+ [cytosol] + Sodium [periplasm]
   Genes: WP_021070898.1

14. Sodium transport out via proton antiport (cytoplasm to periplasm)
   Sodium [cytosol] + H+ [periplasm] => H+ [cytosol] + Sodium [periplasm]
   Genes: WP_021069781.1 or WP_021069833.1 or WP_021071470.1 or WP_021071963.1

15. Ammonia reversible transport (periplasm)
   Ammonium [periplasm] <=> Ammonium [cytosol]
   Genes: none (spontaneous)

16. Nickel transport via ABC system (uptake, periplasm), EC 3.6.3.24
   ATP [cytosol] + H2O [cytosol] + Nickel [periplasm] => ADP [cytosol] + H+ [cytosol] + Nickel [cytosol] + Phosphate [cytosol]
   Genes: WP_031302098.1

17. O2 transport via diffusion (periplasm)
   O2 [periplasm] <=> O2 [cytosol]
   Genes: none (spontaneous)

18. Phosphate reversible transport via symport (periplasm)
   H+ [periplasm] + Phosphate [periplasm] <=> H+ [cytosol] + Phosphate [cytosol]
   Genes: WP_021068328.1

19. Sulfate transport in via proton symport (periplasm to cytoplasm)
   H+ [periplasm] + Sulfate [periplasm] => H+ [cytosol] + Sulfate [cytosol]

20. Potassium transport in via proton symport (periplasm)
   H+ [periplasm] + Potassium [periplasm] => H+ [cytosol] + Potassium [cytosol]
   Genes: WP_021069078.1

21. Potassium transport out via proton antiport (periplasm)
   Potassium [cytosol] + H+ [periplasm] => H+ [cytosol] + Potassium [periplasm]
   Genes: WP_021069833.1 or WP_021071470.1

22. Zinc (Zn+2) ABC transporter, efflux (periplasm), EC 3.6.3.5
   ATP [cytosol] + H2O [cytosol] + Zinc [cytosol] => ADP [cytosol] + H+ [cytosol] + Phosphate [cytosol] + Zinc [periplasm]
   Genes: WP_021070421.1

23. Zinc transport in via permease (no H+)
   Zinc [periplasm] => Zinc [cytosol]
   Genes: WP_021070378.1

Genes: WP_021069132.1, WP_021071470.1, WP_021070378.1, WP_021069778.1, WP_022829304.1, WP_021069897.1, WP_021069490.1, WP_021070941.1, WP_021069078.1, WP_021069833.1, WP_021069240.1, WP_021069885.1, WP_021072378.1, WP_031302098.1, WP_021070898.1, WP_021069781.1, WP_021071963.1, WP_021068328.1, WP_021070421.1